UMP biosynthesis via de novo pathway in Nocardia arthritidis

Class: Pyrimidine metabolism. Proteins placed by automatic annotation (unreviewed entries).

Sub-pathway: (S)-dihydroorotate from bicarbonate
Step 1 of 3: carbamoyl-phosphate synthase (glutamine-hydrolyzing) (EC 6.3.5.5); glutaminase (EC 3.5.1.2). Genes: carA (F5544_27905, A0A6G9YJR3)
  hydrogencarbonate + L-glutamine + 2 ATP + H2O = carbamoyl phosphate + L-glutamate + 2 ADP + phosphate + 2 H(+) [RHEA:18633]
  L-glutamine + H2O = L-glutamate + NH4(+) [RHEA:15889]
Step 1 of 3: carbamoyl-phosphate synthase (glutamine-hydrolyzing) (EC 6.3.5.5); carbamoyl-phosphate synthase (ammonia) (EC 6.3.4.16). Genes: carB (F5544_27900, A0A6G9YKH0)
  hydrogencarbonate + L-glutamine + 2 ATP + H2O = carbamoyl phosphate + L-glutamate + 2 ADP + phosphate + 2 H(+) [RHEA:18633]
  hydrogencarbonate + NH4(+) + 2 ATP = carbamoyl phosphate + 2 ADP + phosphate + 2 H(+) [RHEA:18029]
Step 2 of 3: aspartate carbamoyltransferase (EC 2.1.3.2). Genes: pyrB (F5544_27920, A0A6G9YK43)
  carbamoyl phosphate + L-aspartate = N-carbamoyl-L-aspartate + phosphate + H(+) [RHEA:20013]
Step 3 of 3: dihydroorotase (EC 3.5.2.3). Genes: pyrC (F5544_27915, A0A6G9YK74)
  (S)-dihydroorotate + H2O = N-carbamoyl-L-aspartate + H(+) [RHEA:24296]

Sub-pathway: orotate from (S)-dihydroorotate (quinone route)
Step 1 of 1: dihydroorotate dehydrogenase (quinone) (EC 1.3.5.2). Genes: pyrD (F5544_22440, A0A6G9YGS7)
  (S)-dihydroorotate + a quinone = orotate + a quinol [RHEA:30187]

Sub-pathway: UMP from orotate
Step 1 of 2: orotate phosphoribosyltransferase (EC 2.4.2.10). Genes: pyrE (F5544_42775, A0A6G9YU19)
  orotidine 5'-phosphate + diphosphate = orotate + 5-phospho-alpha-D-ribose 1-diphosphate [RHEA:10380]
Step 2 of 2: orotidine-5'-phosphate decarboxylase (EC 4.1.1.23). Genes: pyrF (F5544_27895, A0A6G9YJQ0)
  orotidine 5'-phosphate + H(+) = UMP + CO2 [RHEA:11596]
